UDP-N-acetyl-alpha-D-glucosamine biosynthesis in Novosphingobium fuchskuhlense

Class: Nucleotide-sugar biosynthesis. Proteins placed by automatic annotation (unreviewed entries).

Sub-pathway: UDP-N-acetyl-alpha-D-glucosamine from N-acetyl-alpha-D-glucosamine 1-phosphate
Step 1 of 1: UDP-N-acetylglucosamine diphosphorylase (EC 2.7.7.23); glucosamine-1-phosphate N-acetyltransferase (EC 2.3.1.157). Genes: glmU (AQZ52_14745, A0A117USN6)
  N-acetyl-alpha-D-glucosamine 1-phosphate + UTP + H(+) = UDP-N-acetyl-alpha-D-glucosamine + diphosphate [RHEA:13509]
  alpha-D-glucosamine 1-phosphate + acetyl-CoA = N-acetyl-alpha-D-glucosamine 1-phosphate + CoA + H(+) [RHEA:13725]
